Clusters of the STRING functional association network
Organism: Mycobacterium tuberculosis H37Rv
Each line gives the genes, then the name.

Rv0089, Rv1567c, bioA, bioF1, bioD, Rv1571, bioB, Rv1590, Rv1591, Rv2714, Rv2715, Rv2716 -> Mixed, incl. Biotin biosynthesis, and PAC2 family
bioA, bioF1, bioD, Rv1571, bioB -> Biotin biosynthesis
vapC13, vapB13, Rv1841c, Rv1842c, blaR, blaI, ureA, ureB, ureC, ureF, ureG, ureD -> Mixed, incl. Nickel cation binding, and CNNM, transmembrane domain
ureA, ureB, ureC, ureF, ureG, ureD -> Urease activity, and Nickel insertion
Rv0547c, Rv1075c, Rv1413, Rv1414, Rv2216, lipB, lipA, Rv2219, Rv2308, Rv3282, lucA -> Mixed, incl. Lipoic acid metabolism, and D-serine metabolic process
Rv1075c, Rv2216, lipB, lipA, Rv2219, Rv3282 -> Mixed, incl. Lipoic acid metabolism, and NADH pyrophosphatase activity
Rv0547c, Rv1413, Rv1414, Rv2308, lucA -> Mixed, incl. D-serine metabolic process, and Putative antitoxin VapB45-like
Rv0072, Rv0073, Rv0074, Rv0075, Rv0140, Rv0143c, Rv0144, Rv0145, Rv0146, Rv0302, Rv0303, Rv0484c, atsA, Rv0712, fucA, spmT, Rv1532c, Rv1533, Rv1534, Rv1730c, Rv1896c, dtd, Rv2227, Rv2263, Rv2406c, rnz, Rv3067, Rv3075c, Rv3076, Rv3077, hab, Rv3172c, Rv3173c, Rv3174, Rv3175, Rv3205c, egtE, egtD, egtC, egtB, gshA, Rv3705A, Rv3706c, Rv3762c, Rv3778c -> Mostly uncharacterized, incl. Ergothioneine metabolic process, and Sulfuric ester hydrolase activity
Rv0072, Rv0073, Rv0074, Rv0075, Rv0484c, Rv0712, fucA, spmT, Rv1730c, Rv2263, Rv2406c, rnz, Rv3075c, Rv3076, Rv3077, hab, Rv3205c, egtE, egtD, egtC, egtB, gshA, Rv3705A, Rv3706c, Rv3762c, Rv3778c -> Mixed, incl. Ergothioneine metabolic process, and Metallo-beta-lactamase superfamily
Rv0072, Rv0073, Rv0074, Rv0075, spmT, Rv2263, egtE, egtD, egtC, egtB, gshA, Rv3705A, Rv3706c, Rv3778c -> Mixed, incl. Ergothioneine metabolic process, and Hemolysis
Rv0072, Rv0073, Rv0074, Rv0075, spmT, Rv2263, Rv3778c -> Mixed, incl. Hemolysis, and 3-keto sterol reductase activity
egtE, egtD, egtC, egtB, gshA -> Ergothioneine metabolic process
Rv0484c, Rv0712, fucA, Rv1730c, Rv2406c, rnz, Rv3075c, Rv3076, Rv3077, hab, Rv3205c, Rv3762c -> Mixed, incl. Metallo-beta-lactamase superfamily, and Arylsulfatase activity
Rv0484c, Rv1730c, rnz, Rv3205c, Rv3762c -> Metallo-beta-lactamase superfamily, and KR domain
Rv0140, Rv0143c, Rv0144, Rv0145, Rv0146, Rv0302, Rv0303, atsA, Rv1532c, Rv1533, Rv1534, Rv1896c, dtd, Rv2227, Rv3067, Rv3172c, Rv3173c, Rv3174, Rv3175 -> Mixed, incl. S-adenosyl-L-methionine-dependent methyltransferase, putative, and Tetracyclin repressor-like, C-terminal domain superfamily
Rv0140, Rv0143c, Rv0144, Rv0145, Rv0146, atsA, Rv3067 -> Mixed, incl. Gated channel activity, and Domain of unknown function DUF427
fba, deoC, gpm1, Rv0650, pgi, eno, zwf1, gnd2, rpe, gap, pgk, tpi, Rv1444c, devB, opcA, zwf2, tal, tkt, pykA, gnd1, Rv2205c, rbsK, rpiB, ppgK, pfkA -> Pentose phosphate pathway, and Glycolysis
Rv0302, Rv0303, Rv1532c, Rv1533, Rv1534 -> Mixed, incl. 3-keto sterol reductase activity, and Phenylacetic acid degradation-related domain
fba, deoC, Rv0650, pgi, eno, zwf1, gnd2, rpe, gap, pgk, tpi, tal, tkt, pykA, gnd1, rbsK, rpiB, ppgK, pfkA -> Pentose phosphate pathway, and Glycolysis
ctpA, ctpB, Rv0106, ctpI, mymT, ricR, PPE3, kmtR, mmcO, lpqS, cysK2, Rv0849, Rv0850, Rv0923c, mntH, Rv0925c, Rv0926c, Rv0927c, csoR, Rv0968, ctpV, Rv0970, Rv1977, ctpG, Rv1993c, cmtR, Rv1995, Rv2025c, Rv2059, Rv2060, glyS, smtB, zur, Rv2639c, Rv2640c, cadI, Rv2642, arsC, Rv2722, Rv2723, nicT, Rv2963, Rv2990c, Rv3575c, Rv3577, arsB2, ctpJ, nmtR -> Mixed, incl. Response to metal ion, and Transition metal ion transmembrane transporter activity
ctpA, ctpB, mymT, ricR, kmtR, mmcO, lpqS, cysK2, Rv0849, Rv0850, csoR, Rv0968, ctpV, Rv0970, Rv1977, ctpG, Rv1993c, cmtR, Rv1995, Rv2025c, glyS, smtB, zur, Rv2639c, Rv2640c, cadI, Rv2642, arsC, Rv2963, ctpJ, nmtR -> Mixed, incl. Response to metal ion, and P-type ATPase, subfamily IB
kmtR, Rv1977, ctpG, Rv1993c, cmtR, Rv1995, Rv2025c, glyS, smtB, zur, Rv2639c, Rv2640c, cadI, Rv2642, arsC, ctpJ, nmtR -> Mixed, incl. HTH ArsR-type DNA-binding domain, and Cadmium ion transport
kmtR, Rv2025c, glyS, smtB, zur, Rv2639c, Rv2640c, cadI, Rv2642, arsC, ctpJ, nmtR -> Mixed, incl. HTH ArsR-type DNA-binding domain, and Zinc ion homeostasis
kmtR, Rv2025c, glyS, smtB, zur, ctpJ, nmtR -> Mixed, incl. Response to zinc ion, and Zinc ion homeostasis
fba, deoC, pgi, eno, gap, pgk, tpi, tal, tkt, pykA, rbsK, pfkA -> Glycolysis, and Schiff base
Rv2639c, Rv2640c, cadI, Rv2642, arsC -> Mixed, incl. Sodium/solute symporter superfamily, and Response to cadmium ion
Rv1977, ctpG, Rv1993c, cmtR, Rv1995 -> Mixed, incl. Cadmium, and Hemerythrin-like
pgi, eno, tal, tkt, pykA, pfkA -> Mixed, incl. Monosaccharide binding, and Pentose shunt
ctpA, ctpB, mymT, ricR, mmcO, lpqS, cysK2, Rv0849, Rv0850, csoR, Rv0968, ctpV, Rv0970, Rv2963 -> Mixed, incl. Copper, and Heavy-metal-associated domain
mmcO, lpqS, cysK2, Rv0849, Rv0850, Rv2963 -> Mixed, incl. Cupredoxin, and O-phosphoserine sulfhydrylase activity
ctpA, ctpB, csoR, Rv0968, ctpV, Rv0970 -> Copper ion transport, and Metal ion sensor activity
Rv0106, ctpI, PPE3, Rv0923c, mntH, Rv0925c, Rv0926c, Rv0927c, Rv2059, Rv2060, Rv2722, Rv2723, nicT, Rv2990c, Rv3575c, Rv3577, arsB2 -> Mixed, incl. Metal ion transport, and Gamma-glutamylcyclotransferase
Rv0106, ctpI, PPE3, Rv2059, Rv2060, nicT, Rv2990c, Rv3575c, Rv3577, arsB2 -> Mixed, incl. Cation transporting ATPase, C-terminus, and CobW/HypB/UreG, nucleotide-binding domain
Rv0106, PPE3, Rv2059, Rv2060, Rv2990c -> Mixed, incl. CobW/HypB/UreG, nucleotide-binding domain, and PPE-PPW subfamily, C-terminal
Rv0923c, mntH, Rv0925c, Rv0926c, Rv0927c, Rv2722, Rv2723 -> Mixed, incl. Symporter activity, and Gamma-glutamylcyclotransferase
Rv0738, Rv0802c, Rv2617c, Rv2618, Rv2683, arsA, arsB1, Rv3225c, Rv3236c, Rv3237c, mddA, Rv3813c, Rv3814c, Rv3815c, Rv3816c, Rv3817, Rv3818, Rv3819 -> Mixed, incl. Phosphatidic acid metabolic process, and Citrate transporter-like domain
Rv0738, Rv0802c, Rv2617c, Rv2618, Rv3236c, Rv3237c, mddA -> Mixed, incl. Cation/H+ exchanger, and succinyl-CoA metabolic process
Rv3813c, Rv3814c, Rv3815c, Rv3816c, Rv3818, Rv3819 -> Phosphatidic acid metabolic process, and HAD-superfamily hydrolase, subfamily IIB
Rv0012, Rv0213c, Rv0245, Rv0323c, Rv0324, Rv0325, Rv0326, Rv0776c, arcA, Rv1048c, Rv1531, Rv1766, Rv1767, PE_PGRS31, Rv1823, Rv1824, Rv1825, Rv1828, Rv1829, Rv1830, Rv1831, Rv2375, vapB17, vapC17, vapB39, vapC39, Rv2531c, Rv2532c, nusB, Rv3007c, nnr, Rv3434c, Rv3435c, Rv3832c, Rv3833 -> Mostly uncharacterized, incl. Protein of unknown function DUF881, and MerR-type HTH domain
Rv0213c, Rv0245, Rv0323c, Rv0324, Rv0325, Rv0326, arcA, Rv1048c, Rv1531, Rv1766, Rv1767, PE_PGRS31, vapB17, vapC17, vapB39, vapC39, Rv2531c, Rv2532c, nusB, Rv3007c, nnr, Rv3434c, Rv3435c, Rv3832c, Rv3833 -> Mostly uncharacterized, incl. Flavin reductase like domain, and Carboxymuconolactone decarboxylase-like
